Organism: Anaerobacillus arseniciselenatis. Proteins placed by automatic annotation (unreviewed entries).

Sub-pathway: FAD from FMN
Step 1 of 1: FAD synthase (EC 2.7.7.2); riboflavin kinase (EC 2.7.1.26). Genes: BKP35_15820 (A0A1S2LBS0)
  FMN + ATP + H(+) = FAD + diphosphate [RHEA:17237]
  riboflavin + ATP = FMN + ADP + H(+) [RHEA:14357]

Pathway: FAD biosynthesis (cofactor biosynthesis) in Anaerobacillus arseniciselenatis.
